# Riboflavin metabolism - Clostridium innocuum
KEGG pathway ciu00740
Organism: Clostridium innocuum (Prokaryotes > Bacteria > Clostridia > Clostridium)
The steps and any description are KEGG's general ones. This genome's genes are matched to them by orthology.
Class: Metabolism > Metabolism of cofactors and vitamins

[Riboflavin biosynthesis, plants and bacteria, GTP => riboflavin/FMN/FAD (module M00125, partly present)]
(1) GTP => 2,5-Diamino-6-(5-phospho-D-ribosylamino)pyrimidin-4(3H)-one. GTP + 4 H2O <=> Formate + 2,5-Diamino-6-(5-phospho-D-ribosylamino)pyrimidin-4(3H)-one + 2 Orthophosphate (R00425, EC 3.5.4.25). Catalysed by 3,4-dihydroxy 2-butanone 4-phosphate synthase / GTP cyclohydrolase II: G4D55_04575.
(2) 2,5-Diamino-6-(5-phospho-D-ribosylamino)pyrimidin-4(3H)-one => 5-Amino-6-(5'-phosphoribosylamino)uracil. 2,5-Diamino-6-(5-phospho-D-ribosylamino)pyrimidin-4(3H)-one + H2O <=> 5-Amino-6-(5'-phosphoribosylamino)uracil + Ammonia (R03459, EC 3.5.4.26). Catalysed by diaminohydroxyphosphoribosylaminopyrimidine deaminase / 5-amino-6-(5-phosphoribosylamino)uracil reductase: ribD (G4D55_04565).
(3) 5-Amino-6-(5'-phosphoribosylamino)uracil => 5-Amino-6-(5'-phospho-D-ribitylamino)uracil. 5-Amino-6-(5'-phospho-D-ribitylamino)uracil + NADP+ <=> 5-Amino-6-(5'-phosphoribosylamino)uracil + NADPH + H+ (R03458, EC 1.1.1.193). Catalysed by diaminohydroxyphosphoribosylaminopyrimidine deaminase / 5-amino-6-(5-phosphoribosylamino)uracil reductase: ribD.
(4) 5-Amino-6-(5'-phospho-D-ribitylamino)uracil => 5-Amino-6-(1-D-ribitylamino)uracil. Reaction R07280. No gene is listed for this step.
(5) New starting compound: D-Ribulose 5-phosphate => L-3,4-Dihydroxybutan-2-one 4-phosphate. D-Ribulose 5-phosphate <=> L-3,4-Dihydroxybutan-2-one 4-phosphate + Formate (R07281, EC 4.1.99.12). Catalysed by 3,4-dihydroxy 2-butanone 4-phosphate synthase / GTP cyclohydrolase II: G4D55_04575.
(6) 5-Amino-6-(1-D-ribitylamino)uracil + L-3,4-Dihydroxybutan-2-one 4-phosphate => 6,7-Dimethyl-8-(D-ribityl)lumazine. 5-Amino-6-(1-D-ribitylamino)uracil + L-3,4-Dihydroxybutan-2-one 4-phosphate <=> 6,7-Dimethyl-8-(D-ribityl)lumazine + 2 H2O + Orthophosphate (R04457, EC 2.5.1.78). Catalysed by 6,7-dimethyl-8-ribityllumazine synthase: G4D55_04580.
(7) 6,7-Dimethyl-8-(D-ribityl)lumazine => Riboflavin. 2 6,7-Dimethyl-8-(D-ribityl)lumazine <=> Riboflavin + 5-Amino-6-(1-D-ribitylamino)uracil (R00066, EC 2.5.1.9). Catalysed by riboflavin synthase: ribE (G4D55_04570).
(8) Riboflavin => FMN. ATP + Riboflavin <=> ADP + FMN (R00549, EC 2.7.1.26). Catalysed by riboflavin kinase / FMN adenylyltransferase: G4D55_10680.
(9) FMN => FAD. ATP + FMN <=> Diphosphate + FAD (R00161, EC 2.7.7.2). Catalysed by riboflavin kinase / FMN adenylyltransferase: G4D55_10680.

[Further reactions]
* FMN => Reduced FMN. Reduced FMN + NADP+ <=> FMN + NADPH + H+ (R05706, EC 1.5.1.38). Catalysed by FMN reductase (NADPH): G4D55_00185.
* Dimethylallyl diphosphate => Dimethylallyl phosphate. Dimethylallyl diphosphate + H2O <=> Dimethylallyl phosphate + Orthophosphate (R12896, EC 3.6.1.-). Catalysed by ADP-ribose diphosphatase: G4D55_11210.
* Prenol => Dimethylallyl phosphate. Prenol + ATP <=> Dimethylallyl phosphate + ADP (R12897, EC 2.7.1.-). Catalysed by hydroxyethylthiazole kinase: thiM (G4D55_00450).

[Compounds on the reference map, across all species]
FAD; GTP; FMN; D-Ribulose 5-phosphate; Dimethylallyl diphosphate; Riboflavin; Ribitol; Reduced riboflavin; 5-Amino-6-(5'-phosphoribosylamino)uracil; 2,5-Diamino-6-(5-phospho-D-ribosylamino)pyrimidin-4(3H)-one; FADH2; Prenol; Lumichrome; Reduced FMN; Dimethylbenzimidazole; 6,7-Dimethyl-8-(D-ribityl)lumazine; 5-Amino-6-(5'-phospho-D-ribitylamino)uracil; 5-Amino-6-(1-D-ribitylamino)uracil; 7-Hydroxy-6-methyl-8-ribityllumazine; L-3,4-Dihydroxybutan-2-one 4-phosphate; 2-Amino-5-formylamino-6-(5-phospho-D-ribosylamino)pyrimidin-4(3H)-one; 2,5-Diamino-6-(5-phospho-D-ribitylamino)pyrimidin-4(3H)-one; Dimethylallyl phosphate; Prenylated FMNH2

[Related pathways]
* Pentose phosphate pathway; Pentose and glucuronate interconversions; Purine metabolism; Porphyrin metabolism; Terpenoid backbone biosynthesis
